Ribosome 30S subunit in Ignisphaera aggregans DSM 17230

Genome GCA_000145985.1 (Crenarchaeota); 15 of 21 orthologous groups present.

- RpsB, Ribosomal protein S2 (COG0052): Igag_0198 (ADM27047.1, 209 aa)
- RpsC, Ribosomal protein S3 (COG0092): Igag_0154 (ADM27005.1, 209 aa)
- RpsD, Ribosomal protein S4 or related protein (COG0522): Igag_0191 (ADM27040.1, 168 aa)
- RpsE, Ribosomal protein S5 (COG0098): Igag_0168 (ADM27019.1, 210 aa)
- RpsG, Ribosomal protein S7 (COG0049): Igag_1239 (ADM28045.1, 202 aa)
- RpsH, Ribosomal protein S8 (COG0096): Igag_0163 (ADM27014.1, 135 aa)
- RpsI, Ribosomal protein S9 (COG0103): Igag_0196 (ADM27045.1, 154 aa)
- RpsJ, Ribosomal protein S10 (COG0051): Igag_1237 (ADM28043.1, 104 aa)
- RpsK, Ribosomal protein S11 (COG0100): Igag_0192 (ADM27041.1, 133 aa)
- RpsL, Ribosomal protein S12 (COG0048): Igag_1240 (ADM28046.1, 147 aa)
- RpsM, Ribosomal protein S13 (COG0099): Igag_0190 (ADM27039.1, 156 aa)
- RpsN, Ribosomal protein S14 (COG0199): Igag_0162 (ADM27013.1, 54 aa)
- RpsO, Ribosomal protein S15P/S13E (COG0184): Igag_1097 (ADM27910.1, 190 aa)
- RpsQ, Ribosomal protein S17 (COG0186): Igag_0157 (ADM27008.1, 119 aa)
- RpsS, Ribosomal protein S19 (COG0185): Igag_0125 (ADM26976.1, 145 aa)
Not found in this genome: RpsA (COG0539), RpsF (COG0360), RpsP (COG0228), RpsR (COG0238), RpsT (COG0268), RpsU (COG0828)
